Pathway: Tyrosine metabolism - Novosphingobium decolorationis
KEGG pathway ndr00350
Organism: Novosphingobium decolorationis (Prokaryotes > Bacteria > Alphaproteobacteria > Novosphingobium)
The steps and any description are KEGG's general ones. This genome's genes are matched to them by orthology.
Only part of this genome's gene assignments is listed here.
Class: Metabolism > Amino acid metabolism

[Tyrosine degradation, tyrosine => homogentisate (module M00044, partly present)]
Step 1: L-Tyrosine <=> 3-(4-Hydroxyphenyl)pyruvate. L-Tyrosine + 2-Oxoglutarate <=> 3-(4-Hydroxyphenyl)pyruvate + L-Glutamate (R00734, EC 2.6.1.1, 2.6.1.57, 2.6.1.9). Catalysed by aspartate aminotransferase: HT578_15840; histidinol-phosphate aminotransferase: HT578_00640, HT578_17480; aromatic-amino-acid transaminase: HT578_05365, HT578_17225.
Step 2: 3-(4-Hydroxyphenyl)pyruvate => Homogentisate. 3-(4-Hydroxyphenyl)pyruvate + Oxygen <=> Homogentisate + CO2 (R02521, EC 1.13.11.27). Catalysed by 4-hydroxyphenylpyruvate dioxygenase: hppD (HT578_07895).
Step 3: Homogentisate => 4-Maleylacetoacetate. Reaction R02519.
Step 4: 4-Maleylacetoacetate => 4-Fumarylacetoacetate. Reaction R03181.
Step 5: 4-Fumarylacetoacetate => Acetoacetate + Fumarate. Acetoacetate + Fumarate <=> 4-Fumarylacetoacetate + H2O (R01364, EC 3.7.1.2). Catalysed by fumarylacetoacetase: fahA (HT578_19075).

[Further reactions]
  2-Hydroxy-5-carboxymethylmuconate semialdehyde <=> 5-Carboxymethyl-2-hydroxymuconate. 2-Hydroxy-5-carboxymethylmuconate semialdehyde + NAD+ + H2O <=> 5-Carboxymethyl-2-hydroxymuconate + NADH + H+ (R04418, EC 1.1.1.312, 1.2.1.60). Catalysed by 5-carboxymethyl-2-hydroxymuconic-semialdehyde dehydrogenase: HT578_09315; 2-hydroxy-4-carboxymuconate semialdehyde hemiacetal dehydrogenase: HT578_08925, HT578_09615.
  3,4-Dihydroxyphenylacetaldehyde => 3,4-Dihydroxyphenylacetate. 3,4-Dihydroxyphenylacetaldehyde + NAD+ + H2O <=> 3,4-Dihydroxyphenylacetate + NADH + H+ (R03300, EC 1.2.1.39). Catalysed by phenylacetaldehyde dehydrogenase: HT578_14520.
  4-Hydroxyphenylacetaldehyde <=> 4-Hydroxyphenylacetate. 4-Hydroxyphenylacetaldehyde + NAD+ + H2O <=> 4-Hydroxyphenylacetate + NADH + H+ (R02695, EC 1.2.1.39). Catalysed by phenylacetaldehyde dehydrogenase: HT578_14520.
  3-Fumarylpyruvate => Pyruvate + Fumarate. 3-Fumarylpyruvate + H2O <=> Fumarate + Pyruvate (R01085, EC 3.7.1.20). Catalysed by fumarylpyruvate hydrolase: HT578_13680.
  4-Hydroxyphenylacetaldehyde => 4-Hydroxyphenylethanol. 4-Hydroxyphenylethanol + NAD+ <=> 4-Hydroxyphenylacetaldehyde + NADH + H+ (R04304, EC 1.1.1.90). Catalysed by aryl-alcohol dehydrogenase: HT578_01840, HT578_07745.
  2-Hydroxy-5-carboxymethylmuconate semialdehyde <=> 5-Carboxymethyl-2-hydroxymuconate. 2-Hydroxy-5-carboxymethylmuconate semialdehyde + NADP+ + H2O <=> 5-Carboxymethyl-2-hydroxymuconate + NADPH + H+ (R04419, EC 1.1.1.312). Catalysed by 2-hydroxy-4-carboxymuconate semialdehyde hemiacetal dehydrogenase: HT578_08925, HT578_09615.
  Succinate semialdehyde => Succinate. Succinate semialdehyde + NAD+ + H2O <=> Succinate + NADH + H+ (R00713, EC 1.2.1.16). Catalysed by succinate-semialdehyde dehydrogenase / glutarate-semialdehyde dehydrogenase: HT578_07430, HT578_08910, HT578_14775, HT578_15275, HT578_15410, HT578_21505.
  Succinate semialdehyde => Succinate. Succinate semialdehyde + NADP+ + H2O <=> Succinate + NADPH + H+ (R00714, EC 1.2.1.16, 1.2.1.79). Catalysed by succinate-semialdehyde dehydrogenase / glutarate-semialdehyde dehydrogenase: HT578_07430, HT578_08910, HT578_14775, HT578_15275, HT578_15410, HT578_21505.
  3,4-Dihydroxyphenylethyleneglycol <=> 3,4-Dihydroxymandelaldehyde. 3,4-Dihydroxyphenylethyleneglycol + NAD+ <=> 3,4-Dihydroxymandelaldehyde + NADH + H+ (R04880, EC 1.1.1.1). Catalysed by S-(hydroxymethyl)glutathione dehydrogenase / alcohol dehydrogenase: HT578_00675, HT578_09125; alcohol dehydrogenase, propanol-preferring: adhP (HT578_10210), HT578_21290, adhP (HT578_21500).
